Proteus mirabilis PM1162
========================

Carbohydrate-active enzymes of this genome, by CAZy family (locus or protein name [GenBank protein]).
Taxonomy ID: 584
Lineage: cellular organisms; Bacteria; Pseudomonadati; Pseudomonadota; Gammaproteobacteria; Enterobacterales; Morganellaceae; Proteus
Glycoside Hydrolases (GH) in 25 proteins; GlycosylTransferases (GT) in 38 proteins; Polysaccharide Lyases (PL) in 2 proteins; Carbohydrate Esterases (CE) in 3 proteins; Auxiliary Activitys (AA) in 1 proteins; Carbohydrate-Binding Modules (CBM) in 3 proteins

GH3 (1): LUA10_07570 (NagZ) [UHD51161.1]
GH4 (1): LUA10_18810 [UHD49593.1]
GH8 (1): LUA10_19765 [UHD49760.1]
GH23 (4): LUA10_08480 [UHD51332.1]; LUA10_04350 (MltC) [UHD50580.1]; LUA10_02830 (SltY) [UHD50296.1]; LUA10_12965 (MltF) [UHD48499.1]
GH23+CBM50+CBM50 (1): LUA10_03890 (MltD) [UHD50498.1]
GH24 (5): LUA10_05260 [UHD50735.1]; LUA10_08010 [UHD51244.1]; LUA10_07770 [UHD51198.1]; LUA10_13255 [UHD48555.1]; LUA10_14920 [UHD48870.1]
GH32 (1): LUA10_15215 [UHD48924.1]
GH33 (1): LUA10_18740 [UHD49580.1]
GH65 (1): LUA10_04210 [UHD50555.1]
GH73 (2): LUA10_11695 (FlgJ) [UHD48268.1]; LUA10_17320 [UHD49308.1]
GH102 (1): LUA10_15820 (MltA) [UHD49033.1]
GH103 (1): LUA10_09070 [UHD51441.1]
GH105 (1): LUA10_14275 [UHD48745.1]
GH154 (1): LUA10_14340 [UHD48758.1]
GHnc (3): LUA10_19955 [UHD51799.1]; LUA10_16915 [UHD49239.1]; LUA10_07530 (MltG) [UHD51153.1]
GT2 (9): LUA10_00145 [UHD49812.1]; LUA10_00255 [UHD49834.1]; LUA10_19735 (BcsA) [UHD49754.1]; LUA10_00280 [UHD49839.1]; LUA10_00270 (fragment) [UHD49837.1]; LUA10_00460 [UHD49874.1]; LUA10_08560 (ArnC) [UHD51347.1]; LUA10_14140 (BcsA) [UHD48718.1]; LUA10_16560 [UHD49171.1]
GT4 (8): LUA10_00160 [UHD49815.1]; LUA10_00320 [UHD49847.1]; LUA10_00155 [UHD49814.1]; LUA10_00125 [UHD49809.1]; LUA10_00325 [UHD49848.1]; LUA10_19200 (fragment) [UHD49657.1]; LUA10_00120 [UHD49808.1]; LUA10_00110 [UHD49806.1]
GT9 (4): LUA10_00175 [UHD49818.1]; LUA10_00185 (RfaF) [UHD49820.1]; LUA10_00165 (RfaQ) [UHD49816.1]; LUA10_00180 (RfaC) [UHD49819.1]
GT19 (1): LUA10_15650 (LpxB) [UHD49003.1]
GT25 (1): LUA10_00275 [UHD49838.1]
GT26 (1): LUA10_01035 (RffM) [UHD49969.1]
GT28 (1): LUA10_14000 (MurG) [UHD48690.1]
GT30 (1): LUA10_00150 (WaaA) [UHD49813.1]
GT51 (4): LUA10_03825 (MrcB) [UHD50485.1]; LUA10_19295 (MrcA) [UHD49674.1]; LUA10_02660 (MtgA) [UHD50263.1]; LUA10_12835 (PbpC) [UHD48473.1]
GT56 (1): LUA10_01025 [UHD49967.1]
GT83 (2): LUA10_04145 (ArnT) [UHD50544.1]; LUA10_08575 (ArnT) [UHD51350.1]
GT119 (2): LUA10_04915 (MrdB) [UHD50678.1]; LUA10_14005 (FtsW) [UHD48691.1]
GT120 (1): LUA10_01030 (WzyE) [UHD49968.1]
GT121 (1): LUA10_00130 (RfaL) [UHD49810.1]
GTnc (1): LUA10_00115 [UHD49807.1]
PL8 (2): LUA10_14265 [UHD48743.1]; LUA10_14270 [UHD48744.1]
CE9 (2): LUA10_05090 (NagA) [UHD50705.1]; LUA10_14290 (NagA) [UHD48748.1]
CE11 (1): LUA10_13970 (LpxC) [UHD51721.1]
AA10 (1): LUA10_17295 [UHD49304.1]
CBM50 (2): LUA10_08980 (MepM) [UHD51424.1]; LUA10_15450 (NlpD) [UHD48969.1]